Exchange and demand reactions in Arthrospira platensis NIES 39
Subsystem of EMBL GEMs Arthrospira platensis NIES 39, a genome-scale metabolic model of Arthrospira platensis NIES 39. It holds 103 reactions.

Boundary reactions, extracellular space, both ways: (S)-Propane-1,2-diol; D-Glucose; H2O; Meso-2,6-Diaminoheptanedioate; H+; Bicarbonate; L-Leucine; 3'-AMP; 3'-cmp; 3'-GMP; 3-Oxoadipate; 3'-UMP; 4-Hydroxybenzoate; L-Alanine; 4-Hydroxy-L-threonine; Chloride; Acetaldehyde; Acetate; Choline; Phosphate; Adenosine; Ammonium; D-Alanyl-D-alanine; D-Alanine; Glycine; L-Arginine; Cys-Gly; Maltose; Fe3+; L-Lysine; L-Aspartate; Potassium; L-Proline; Methanol; Butyrate (n-C4:0); Calcium; 1,5-Diaminopentane; Citrate; Magnesium; Mn2+; Co2+; Zinc; Formate; Oxalate; CO2; Coenzyme A; Cu2+; Cyanate; O2; L-Glutamate; Cytidine; Deoxyadenosine; Deoxycytidine; Dimethyl sulfide; Dimethyl sulfoxide; D-Serine; Deoxyuridine; Ethanol; H2; Fe2+; D-Glucose 1-phosphate; Alpha-D-Galactose 1-phosphate; D-Galactose; Galactitol; D-Glucuronate; Glycerol 3-phosphate; D-Glyceraldehyde; Glycine betaine; Glycerol; Guanine; Hydrogen sulfide; 3-hydroxycinnamic acid; 4-Hydroxyphenylacetate; Hypoxanthine; L-Isoleucine; L-Lactate; Maltoheptaose; L-Methionine; Molybdate; Nitrous oxide; Nitrogen; Nitrite; Nitrate; Uridine; Undecaprenyl diphosphate galactose-rhamnose-mannose-abequose-acetyl; Propionate (n-C3:0); Putrescine; Pyridoxine; Pyruvate; Sulfate; L-Valine; Spermidine; D-Ribose; Sulfur; Thymidine; Toluene; Trehalose; D-Xylose.

Boundary reactions, cytosol, leaves the system: 2-Octaprenyl-6-hydroxyphenol; 4-Hydroxy-benzyl alcohol; Bis-molybdopterin guanine dinucleotide; Heme O; Siroheme.